Valine leucine and isoleucine degradation in Chlorella variabilis
Subsystem of Chlorella_variabilis_iAJ526 (ankueken/Upstream_Algorithm), a genome-scale metabolic model of Chlorella variabilis. It holds 30 reactions and 17 genes.

- 2 Acetyl CoA -> CoA + Acetoacetyl CoA in the cytosol. Acetyl_CoA acetyltransferase, encoded by CHLNCDRAFT_27161.
- H2O + Acetyl CoA + Acetoacetyl CoA -> CoA + HMG CoA in the cytosol. Hydroxymethylglutaryl_CoA synthase (EC 2.3.3.10), encoded by CHLNCDRAFT_138158.
- HMG CoA -> Acetyl CoA + Acetoacetate + H+ in the mitochondria. Hydroxymethylglutaryl_CoA lyase (EC 4.1.3.4), encoded by CHLNCDRAFT_138066.
- HMG CoA <-> 3 Methylglutaconyl CoA + H2O in the mitochondria. methylglutaconyl_coa hydratase, encoded by CHLNCDRAFT_59356.
- 2 Methylbutyryl CoA + FAD -> Tiglyl CoA + FADH2 in the mitochondria. S_2_methylbutanoyl_CoA: 23_oxidoreductase, encoded by CHLNCDRAFT_138837.
- H2O + Tiglyl CoA -> 2 methyl 3 hydroxy butyryl CoA in the mitochondria. Enoyl_CoA hydratase, no gene assigned.
- 2 methyl 3 hydroxy butyryl CoA + NAD <-> 2 Methylacetoacetyl CoA + NADH + H+ in the mitochondria. 2S3S_3_hydroxy_2_methylbutanoyl_CoA:NAD oxidoreductase, no gene assigned.
- CoA + 2 Methylacetoacetyl CoA -> Acetyl CoA + Propionyl CoA in the mitochondria. 3_ketoacyl_CoA thiolase, encoded by CHLNCDRAFT_143854.
- ATP + Propionyl CoA + H2CO3 -> ADP + Phosphate + (S)-Methylmalonyl-CoA in the mitochondria. propionyl_CoA carboxylase alpha chain, encoded by (CHLNCDRAFT_55993) or (CHLNCDRAFT_56212).
- (S)-Methylmalonyl-CoA -> (R)-Methylmalonyl-CoA in the mitochondria. methylmalonyl_CoA epimerase, encoded by CHLNCDRAFT_24730.
- (R)-Methylmalonyl-CoA -> Succinyl CoA in the mitochondria. methylmalonyl_CoA mutase, encoded by CHLNCDRAFT_18280.
- Isobutyryl CoA + FAD -> Methacrylyl CoA + FADH2 in the mitochondria. 2_methylpropanoyl_CoA: 23_oxidoreductase, encoded by CHLNCDRAFT_138837.
- H2O + Methacrylyl CoA -> (S) 3 Hydroxyisobutyryl CoA in the mitochondria. Enoyl_CoA hydratase, no gene assigned.
- H2O + (S) 3 Hydroxyisobutyryl CoA -> CoA + H+ + 3 Hydroxyisobutyrate in the mitochondria. 3_hydroxyisobutyryl_CoA hydrolase, encoded by CHLNCDRAFT_140853.
- 3 Hydroxyisobutyrate + NAD <-> 3 Oxo 2 methylpropanoate + NADH + H+ in the mitochondria. 3_Hydroxy_2_methylpropanoate:NAD oxidoreductase (EC 1.1.1.31, 1.1.1.35), no gene assigned.
- 3 Oxo 2 methylpropanoate + NAD + H2O -> Methylmalonate + NADH + 2 H+ in the mitochondria. aldehyde dehydrogenase NAD (EC 1.2.1.3), encoded by CHLNCDRAFT_133364.
- Methylmalonate + CoA -> (R)-Methylmalonyl-CoA + H2O in the mitochondria. unclear reaction, no gene assigned.
- NAD + CoA + 3 Oxo 2 methylpropanoate -> NADH + CO2 + Propionyl CoA in the mitochondria. Methylmalonate_semialdehyde dehydrogenase (EC 1.2.1.27), encoded by CHLNCDRAFT_48751.
- Isovaleryl CoA + FAD <-> Dimethylacryloyl CoA + FADH2 in the mitochondria. 3_methylbutanoyl_CoA: 23_oxidoreductase, encoded by CHLNCDRAFT_138837.
- ATP + H2CO3 + Dimethylacryloyl CoA -> ADP + Phosphate + H+ + 3 Methylglutaconyl CoA in the mitochondria. Methylcrotonyl_CoA carboxylase carboxyl transferase subunit (EC 6.4.1.4), encoded by CHLNCDRAFT_49216.
- Isovaleryl CoA + FAD -> Dimethylacryloyl CoA + FADH2 in the mitochondria. 3_methylbutanoyl_CoA: 23_oxidoreductase, encoded by CHLNCDRAFT_138837.
- CoA + S (2 Methylbutanoyl) dihydrolipoamide E -> Dihydrolipoamide + 2 Methylbutyryl CoA in the mitochondria. Dihydrolipoamide acyltransferase component of branched_chain alpha_keto acid dehydrogenase complex, encoded by CHLNCDRAFT_58670.
- CoA + S (2 Methylpropionyl) dihydrolipoamide -> Dihydrolipoamide + Isobutyryl CoA in the mitochondria. Dihydrolipoamide acyltransferase component of branched_chain alpha_keto acid dehydrogenase complex, encoded by CHLNCDRAFT_58670.
- CoA + S (3 Methylbutanoyl) dihydrolipoamide E -> Dihydrolipoamide + Isovaleryl CoA in the mitochondria. Dihydrolipoamide acyltransferase component of branched_chain alpha_keto acid dehydrogenase complex, encoded by CHLNCDRAFT_58670.
- Thiamine diphosphate + H+ + 3 Methyl 2 oxobutanoate -> CO2 + 2 Methyl 1 hydroxypropyl TPP in the mitochondria. 3_methyl_2_oxobutanoate dehydrogenase (EC 1.2.4.4), encoded by (CHLNCDRAFT_22004) or (CHLNCDRAFT_48446).
- Lipoamide + 2 Methyl 1 hydroxypropyl TPP -> Thiamine diphosphate + S (2 Methylpropionyl) dihydrolipoamide in the mitochondria. 3_methyl_2_oxobutanoate dehydrogenase 2_Methyl_1_hydroxypropyl_ThPP transforming, encoded by (CHLNCDRAFT_22004) or (CHLNCDRAFT_48446).
- Thiamine diphosphate + H+ + 3MOP -> CO2 + 2 Methyl 1 hydroxybutyl TPP in the mitochondria. 3_methyl_2_oxobutanoate dehydrogenase 3_Methyl_2_oxopentanoate transforming, encoded by (CHLNCDRAFT_22004) or (CHLNCDRAFT_48446).
- Lipoamide + 2 Methyl 1 hydroxybutyl TPP -> Thiamine diphosphate + S (2 Methylbutanoyl) dihydrolipoamide E in the mitochondria. 3_methyl_2_oxobutanoate dehydrogenase 2_Methyl_1_hydroxybutyl_ThPP transforming, encoded by (CHLNCDRAFT_22004) or (CHLNCDRAFT_48446).
- Thiamine diphosphate + H+ + 4MOP -> CO2 + 3 Methyl 1 hydroxybutyl TPP in the mitochondria. 3_methyl_2_oxobutanoate dehydrogenase 4_Methyl_2_oxopentanoate transforming, encoded by (CHLNCDRAFT_22004) or (CHLNCDRAFT_48446).
- Lipoamide + 3 Methyl 1 hydroxybutyl TPP -> Thiamine diphosphate + S (3 Methylbutanoyl) dihydrolipoamide E in the mitochondria. 3_methyl_2_oxobutanoate dehydrogenase 3_Methyl_1_hydroxybutyl_ThPP transforming, encoded by (CHLNCDRAFT_22004) or (CHLNCDRAFT_48446).

Genes: CHLNCDRAFT_138837, CHLNCDRAFT_140853, CHLNCDRAFT_27161, CHLNCDRAFT_143854, CHLNCDRAFT_133364, CHLNCDRAFT_58670, CHLNCDRAFT_138066, CHLNCDRAFT_49216, CHLNCDRAFT_59356, CHLNCDRAFT_138158, CHLNCDRAFT_24730, CHLNCDRAFT_18280, CHLNCDRAFT_48751, CHLNCDRAFT_22004, CHLNCDRAFT_48446, CHLNCDRAFT_55993, CHLNCDRAFT_56212